Organism: Asticcacaulis excentricus CB 48. Proteins placed by automatic annotation (unreviewed entries).

Sub-pathway: glutaryl-CoA from L-lysine
Step 6 of 6: dihydrolipoyllysine-residue succinyltransferase (EC 2.3.1.61). Genes: Astex_0238 (E8RP92)
  N(6)-[(R)-dihydrolipoyl]-L-lysyl-[protein] + succinyl-CoA = N(6)-[(R)-S(8)-succinyldihydrolipoyl]-L-lysyl-[protein] + CoA [RHEA:15213]

Pathway: L-lysine degradation via saccharopine pathway (amino-acid degradation) in Asticcacaulis excentricus CB 48.
